Cellular respiration > glycolysis > cytosolic glycolysis > glyceraldehyde 3-phosphate dehydrogenase activities
Marchantia polymorpha, MapMan bin assignment (MapMan store resource 538)

Identifier: 2.1.1.4
Parent bin: Cellular respiration > glycolysis > cytosolic glycolysis
Child terms with annotated genes: Cellular respiration > glycolysis > cytosolic glycolysis > glyceraldehyde 3-phosphate dehydrogenase activities > NAD-dependent glyceraldehyde 3-phosphate dehydrogenase (1); Cellular respiration > glycolysis > cytosolic glycolysis > glyceraldehyde 3-phosphate dehydrogenase activities > NADP-dependent glyceraldehyde 3-phosphate dehydrogenase (1)

Cellular respiration > glycolysis > cytosolic glycolysis > glyceraldehyde 3-phosphate dehydrogenase activities > NAD-dependent glyceraldehyde 3-phosphate dehydrogenase (1):
mapoly0206s0011

Cellular respiration > glycolysis > cytosolic glycolysis > glyceraldehyde 3-phosphate dehydrogenase activities > NADP-dependent glyceraldehyde 3-phosphate dehydrogenase (1):
- mapoly0004s0248
